Organism: Oropetium thomaeum
Source: MapMan bin assignment (PLAZA 5.0)

Large component ECR1 (1):
Ot_Chr3_g09628

Small component AXR1/AXL (1):
Ot_Chr4_g23720

MapMan bin: Protein homeostasis > ubiquitin-proteasome system > ubiquitin-fold protein conjugation > RUB/NEDD8 conjugation (neddylation) > RUB activating E1 heterodimer
Identifier: 19.2.2.3.2
Parent bin: Protein homeostasis > ubiquitin-proteasome system > ubiquitin-fold protein conjugation > RUB/NEDD8 conjugation (neddylation)
Child terms with annotated genes: Protein homeostasis > ubiquitin-proteasome system > ubiquitin-fold protein conjugation > RUB/NEDD8 conjugation (neddylation) > RUB activating E1 heterodimer > large component ECR1 (1); Protein homeostasis > ubiquitin-proteasome system > ubiquitin-fold protein conjugation > RUB/NEDD8 conjugation (neddylation) > RUB activating E1 heterodimer > small component AXR1/AXL (1)
